EMBL GEMs Corynebacterium pilosum DSM 20521: genome-scale metabolic model of Corynebacterium pilosum DSM 20521
Built automatically with CarveMe from the RefSeq genome (Machado et al. 2018, PMID 30192979).

The model has 1177 reactions, 880 metabolites and 584 genes. Metabolites by compartment: cytosol 631, extracellular space 135, periplasm 114.
The model file names no subsystems; reactions are grouped by the subsystem or pathway that their identifiers have in BiGG, VMH, KEGG or MetaCyc, so a group may be only a fragment of its pathway.

Subsystems (reactions, genes):
- Exchange and demand reactions: 138, 0
- Cofactor and Prosthetic Group Biosynthesis: 105, 83
- Transport, Inner Membrane: 83, 37
- Transport: 65, 57
- Alternate Carbon Metabolism: 65, 51
- Nucleotide Salvage Pathway: 59, 32
- Cell Envelope Biosynthesis: 56, 28
- Glycerophospholipid metabolism: 44, 7
- Transport, extracellular: 42, 19
- Membrane Lipid Metabolism: 42, 10
- Transport, Outer Membrane Porin: 36, 1
- Inorganic Ion Transport and Metabolism: 27, 10
- Purine and Pyrimidine Biosynthesis: 23, 19
- Glycolysis / Gluconeogenesis: 22, 29
- Tyrosine, Tryptophan, and Phenylalanine Metabolism: 20, 18
- Arginine and proline metabolism: 19, 17
- Lipopolysaccharide Biosynthesis / Recycling: 18, 1
- Reactions with no subsystem: 15, 8
- Folate Metabolism: 15, 10
- Valine, leucine, and isoleucine metabolism: 14, 10
- Oxidative Phosphorylation: 13, 25
- Methionine Metabolism: 12, 11
- Threonine and Lysine Metabolism: 12, 13
- Transport, Outer Membrane: 12, 1
- Aromatic Compounds Degradation, B Ketoadipate pathway: 10, 9
- Histidine metabolism: 10, 11
- Citric Acid Cycle: 9, 10
- Glycine and Serine Metabolism: 9, 12
- Cysteine Metabolism: 8, 10
- Pentose phosphate pathway: 8, 8
- Redox Metabolism: 7, 5
- 4 hydroxyphenylacetate catabolism: 6, 1
- Pyruvate metabolism: 6, 7
- Vitamins and Cofactor Biosynthesis: 6, 4
- Alanine and Aspartate Metabolism: 6, 9
- Anaplerotic Reactions: 6, 7
- Murein Recycling: 4, 2
- TCA cycle: 4, 3
- Methylglyoxal Metabolism: 4, 7
- Polyprenyl Metabolism: 4, 1
- Fatty Acid Metabolism: 4, 0
- Nitrogen metabolism: 4, 3
- Fatty acid activation: 3, 3
- Fructose and mannose metabolism: 3, 1
- Central Metabolism: 3, 6
- Galactose metabolism: 3, 1
- Glutamate metabolism: 3, 3
- Murein Biosynthesis: 3, 5
- PHAs Metabolism: 2, 1
- Tyrosine metabolism: 2, 1
- Lipids: 2, 0
- Butanoate metabolism: 2, 2
- Thiamine metabolism: 2, 0
- Starch and sucrose metabolism: 2, 3
- Aromatic Compound degradation: 2, 0
- Glycine, serine and threonine metabolism: 2, 2
- Secondary transporters: 2, 1
- Purine metabolism: 2, 1
- Folate biosynthesis: 2, 0
- Riboflavin metabolism: 2, 2
- Glucan Metabolism: 2, 2
- Glyoxylate Metabolism: 2, 3
- Glyoxylate and dicarboxylate metabolism: 2, 0
- Putative Transporters: 2, 1
- Sugar Metabolism: 2, 2
- Sulfur metabolism: 2, 2
- Biomass and maintenance functions: 2, 3
- Amino Acid Metabolism: 2, 2
- Gluconeogenesis: 2, 1
- Respiration: 2, 1
- Cofactor Metabolism: 2, 2
- Benzoate degradation: 1, 1
- Aminosugars metabolism: 1, 1
- Carbohydrate Metabolism: 1, 1
- Vitamins & Cofactor Biosynthesis: 1, 1
- Propanoate metabolism: 1, 1
- Nucleotide Metabolism: 1, 1
- IMP Biosynthesis: 1, 3
- Stickland Reaction: 1, 0
- Glycerolipid metabolism: 1, 1
- Ubiquinone Biosynthesis: 1, 1
- Starch metabolism: 1, 1
- beta-Alanine metabolism: 1, 0
- Alternate Carbon and Nitrogen source, Amines and Polyamines Metabolism: 1, 1
- Pyrimidine metabolism: 1, 1
- UTP/CTP de novo Synthesis: 1, 1
- Phenylacetyl-CoA pathway: 1, 4
- Fatty Acid Degradation: 1, 2
- Methane metabolism: 1, 2
- One carbon pool by folate: 1, 2
- Glycogen Metabolism: 1, 1
- Carbohydrates and related molecules: 1, 0
- Glutathione metabolism: 1, 1
- Glycine, serine, alanine, and threonine metabolism: 1, 1
- Channel-type facilitator: 1, 3
- Laminarine Metabolism: 1, 2
- Inositol phosphate metabolism: 1, 1
- 1 2 Propanediol Catabolism: 1, 1
- Inositol Metabolism: 1, 1
- NAD Metabolism: 1, 1
- Nicotinate and nicotinamide metabolism: 1, 1
- Aromatic Acid Breakdown: 1, 1
- Phenylalanine metabolism: 1, 5
- CoA Biosynthesis: 1, 1
- Raffinose Metabolism: 1, 1
- Nucleotides: 1, 2
- Oxidoreduction of electron transfer metabolites: 1, 1
- SUCC transport: 1, 1
- Lipopolysaccharide biosynthesis: 1, 1
- Cofactor and Prosthetic Group Metabolism: 1, 3
- Tryptophan metabolism: 1, 1
- UREA CYCLE: 1, 7

Biomass reaction Biomass reaction: 0.000215957 10-Formyltetrahydrofolate + 0.497466 L-Alanine + 0.000215957 S-Adenosyl-L-methionine + 0.286451 L-Arginine + 0.233442 L-Asparagine + 0.233442 L-Aspartate + 52.4155 ATP + 0.00504062 Calcium + 0.00504062 Chloride + 0.000557809 Coenzyme A + 9.68419e-05 Co2+ + 0.129292 CTP + 0.000686609 Cu2+ + 0.0886878 L-Cysteine + 0.0253397 DATP + 0.0261638 DCTP + 0.0261638 DGTP + 0.0253397 DTTP + 0.000215957 Flavin adenine dinucleotide oxidized + 0.00650293 Fe2+ + 0.00756142 Fe3+ + 0.254849 L-Glutamine + 0.254849 L-Glutamate + 0.59329 Glycine + 0.208303 GTP + 47.0666 H2O + 0.0917461 L-Histidine + 0.281354 L-Isoleucine + 0.189029 Potassium + 0.436303 L-Leucine + 0.332324 L-Lysine + 0.148832 L-Methionine + 0.00840103 Magnesium + 0.000215957 5,10-Methylenetetrahydrofolate + 0.000669178 Mn2+ + 9.68419e-05 Menaquinol 8 + 0.00177318 Nicotinamide adenine dinucleotide + 0.000432883 Nicotinamide adenine dinucleotide phosphate + 0.179414 L-Phenylalanine + 0.214074 L-Proline + 0.000215957 Pyridoxal 5'-phosphate + 0.000215957 Riboflavin + 0.208977 L-Serine + 0.004201 Sulfate + 0.000215957 5,6,7,8-Tetrahydrofolate + 0.000215957 Thiamine diphosphate + 0.245675 L-Threonine + 0.0550478 L-Tryptophan + 0.133541 L-Tyrosine + 0.0968419 Undecaprenyl-diphospho-N-acetylmuramoyl-(N-acetylglucosamine)-L-ala-D-glu-meso-2,6-diaminopimeloyl-D-ala-D-ala + 0.139553 UTP + 0.409798 L-Valine + 0.000330231 Zinc => 52.2462 ADP + 52.2462 H+ + 52.242 Phosphate + 0.749462 Diphosphate